Organism: Dickeya dadantii 3937. Proteins placed by automatic annotation (unreviewed entries).

Other members. Genes: scrB (Dda3937_01266, E0SI71)

Pathway: sucrose metabolism (glycan biosynthesis) in Dickeya dadantii 3937.
